Organism: Tulasnella calospora MUT 4182. Proteins placed by automatic annotation (unreviewed entries).

Member: phosphatidyl-N-methylethanolamine N-methyltransferase (EC 2.1.1.71). Genes: M407DRAFT_245581 (A0A0C3LI72)
  a 1,2-diacyl-sn-glycero-3-phospho-N-methylethanolamine + S-adenosyl-L-methionine = a 1,2-diacyl-sn-glycero-3-phospho-N,N-dimethylethanolamine + S-adenosyl-L-homocysteine + H(+) [RHEA:32735]
  a 1,2-diacyl-sn-glycero-3-phospho-N,N-dimethylethanolamine + S-adenosyl-L-methionine = a 1,2-diacyl-sn-glycero-3-phosphocholine + S-adenosyl-L-homocysteine + H(+) [RHEA:32739]
Other members. Genes: M407DRAFT_32525 (A0A0C3K8P1)

Pathway: phosphatidylcholine biosynthesis (phospholipid metabolism) in Tulasnella calospora MUT 4182.
